D-gluconate degradation in Panthera leo

Class: Carbohydrate acid metabolism. Proteins placed by automatic annotation (unreviewed entries).

Member: gluconokinase (EC 2.7.1.12). Genes: ENSPLOG00000014593.1 (A0A8C8XLB6)
  D-gluconate + ATP = 6-phospho-D-gluconate + ADP + H(+) [RHEA:19433]
